GJA8
Organism: Homo sapiens
Evidence: text mining, prediction, high-throughput screens or automatic expansion of pathway diagrams; not curated as such by hand
Identifier: P48165
Protein name: Gap junction alpha-8 protein

Text-mined or predicted regulation:
- Transcription factors without a cited paper, each regulates transcription of GJA8: CTCF, FOS, FOXA1, GATA2, GATA3, HNF4A, PRDM14, RUNX1, STAT1, TFAP2C [PAZAR, DoRothEA confidence D]